Pathway: Fluorobenzoate degradation - Castellaniella ginsengisoli
KEGG pathway cgin00364
Organism: Castellaniella ginsengisoli (Prokaryotes > Bacteria > Betaproteobacteria > Castellaniella)
The steps and any description are KEGG's general ones. This genome's genes are matched to them by orthology.
Class: Metabolism > Xenobiotics biodegradation and metabolism

[Reactions]
- 5-Fluoromuconolactone => 2-Maleylacetate. 5-Fluoromuconolactone + H2O <=> 2-Maleylacetate + Hydrofluoric acid (R08120, EC 3.1.1.45). Catalysed by carboxymethylenebutenolidase: ABRZ00_01535, yghX (ABRZ00_01775).
- 4-Fluoromuconolactone => 2-Maleylacetate. 4-Fluoromuconolactone + H2O <=> 2-Maleylacetate + Hydrofluoric acid (R08121, EC 3.1.1.45). Catalysed by carboxymethylenebutenolidase: ABRZ00_01535, yghX.
